Glutamine biosynthesis in Thermococcus kodakarensis KOD1

Genome GCF_000009965.1 (Euryarchaeota); 3 of 6 orthologous groups present.

- GdhA, Glutamate dehydrogenase (COG0334; EC 1.4.1.2;EC 1.4.1.4): TK_RS07125 (WP_011250382.1, 421 aa)
  L-glutamate + NAD(+) + H2O = 2-oxoglutarate + NH4(+) + NADH + H(+); L-glutamate + NADP(+) + H2O = 2-oxoglutarate + NH4(+) + NADPH + H(+)
- GlnA, Glutamine synthetase (COG0174; EC 6.3.1.2): TK_RS08990 (WP_011250747.1, 443 aa)
  L-glutamate + NH4(+) + ATP = L-glutamine + ADP + phosphate + H(+)
- GltD, NADPH-dependent glutamate synthase small chain (COG0493; EC 1.4.1.13): TK_RS03320 (WP_011249623.1, 348 aa), TK_RS06575 (WP_143598693.1, 482 aa), TK_RS08045 (WP_048053741.1, 951 aa), TK_RS08400 (WP_011250635.1, 481 aa), TK_RS10395 (WP_011251024.1, 351 aa)
  2 L-glutamate + NADP(+) = L-glutamine + 2-oxoglutarate + NADPH + H(+)
Not found in this genome: GltB1 (COG0067), GltB2 (COG0069), GltB3 (COG0070)
